Gut microbiome atlas model msp_1332: Streptomycin biosynthesis
Organism: unclassified Christensenellaceae-Catabacteriaceae (metagenomic species pangenome msp_1332)
4 reactions.
The model file names no subsystems; reactions are grouped by the subsystem or pathway that their identifiers have in BiGG, VMH, KEGG or MetaCyc, so a group may be only a fragment of its pathway.

1. ATP:D-glucose 6-phosphotransferase, EC 2.7.1.1, 2.7.1.2
   ATP + D-Glucose → ADP + D-glucose-6-phosphate  (cytosol)

2. myo-Inositol:NAD+ 2-oxidoreductase, EC 1.1.1.18
   NADH + H+ + 2-Inosose → NAD + L-Inositol  (cytosol)

3. 1D-myo-Inositol 3-phosphate phosphahydrolase, EC 3.1.3.25
   H2O + Inositol 3-phosphate → Phosphate + H+ + L-Inositol  (cytosol)

4. dTDP-6-deoxy-L-mannose:NADP+ 4-oxidoreductase, EC 1.1.1.133
   NADPH + H+ + dTDP-4-oxo-L-rhamnose → NADP + dTDP-rhamnose  (cytosol)